Pathway: Protein export - Mesoplasma chauliocola
KEGG pathway mchc03060
Organism: Mesoplasma chauliocola (Prokaryotes > Bacteria > Mycoplasmatota > Mesoplasma)
The steps and any description are KEGG's general ones. This genome's genes are matched to them by orthology.
Only part of this genome's gene assignments is listed here.
Class: Genetic Information Processing > Folding, sorting and degradation

The protein export is the active transport of proteins from the cytoplasm to the exterior of the cell, or to the periplasmic compartment in Gram-negative bacteria. The sec dependent pathway is the general protein export system that transports newly synthesized proteins into or across the cell membrane. The translocation channel is formed from a conserved trimeric membrane protein complex, called the Sec61/SecY complex. The twin-arginine translocation (Tat) pathway is another protein transport system that transports folded proteins in bacteria, archaea, and chloroplasts. Many Tat systems comprise three functionally different membrane proteins, TatA, TatB, and TatC, but TatA and TatE seem to have overlapping functions, with TatA having by far the more important role.

## Genes
* ffs (CK556_03825): signal recognition particle 4.5S RNA [K01983]
* secA (CK556_00360): preprotein translocase subunit SecA [K03070; EC 7.4.2.8]
* secE (CK556_00525): preprotein translocase subunit SecE [K03073]
* secG (CK556_00415): preprotein translocase subunit SecG [K03075]
* CK556_00785: preprotein translocase subunit SecY [K03076]
* CK556_02200: lipoprotein signal peptidase [K03101; EC 3.4.23.36]
* ffh (CK556_02725): signal recognition particle protein [K03106; EC 3.6.5.4]
* CK556_01310: signal recognition particle-docking protein FtsY [K03110]
* CK556_01500: hypothetical protein [K12257]
